A KEGG organism pathway
Organism: Erwinia rhapontici (Prokaryotes > Bacteria > Enterobacteria > Erwinia)
Projected from a reference pathway through KEGG orthologs, so not all of it need apply to this organism.

Reactions:
L-Tyrosine <=> 3-(4-Hydroxyphenyl)pyruvate. L-Tyrosine + 2-Oxoglutarate <=> 3-(4-Hydroxyphenyl)pyruvate + L-Glutamate (R00734, EC 2.6.1.1, 2.6.1.57, 2.6.1.9). Catalysed by aspartate aminotransferase: LJN55_14945; aspartate aminotransferase: LJN55_07585; histidinol-phosphate aminotransferase: hisC (LJN55_15095); aromatic-amino-acid transaminase: LJN55_21465.
Prephenate => 3-(4-Hydroxyphenyl)pyruvate. Prephenate + NAD+ <=> 3-(4-Hydroxyphenyl)pyruvate + CO2 + NADH + H+ (R01728, EC 1.3.1.12). Catalysed by chorismate mutase / prephenate dehydrogenase: tyrA (LJN55_17805).

Name of this pathway: Novobiocin biosynthesis - Erwinia rhapontici
KEGG pathway erp00401
Class: Metabolism > Biosynthesis of other secondary metabolites
